L-phenylalanine degradation in Serilophus lunatus

Class: Amino-acid degradation. Proteins placed by automatic annotation (unreviewed entries).

Sub-pathway: acetoacetate and fumarate from L-phenylalanine
Step 1 of 6: phenylalanine 4-monooxygenase (EC 1.14.16.1). Genes: Pah (SERLUN_R06197, A0A7L1D2V6)
  (6R)-L-erythro-5,6,7,8-tetrahydrobiopterin + L-phenylalanine + O2 = (4aS,6R)-4a-hydroxy-L-erythro-5,6,7,8-tetrahydrobiopterin + L-tyrosine [RHEA:20273]
Step 2 of 6: tyrosine transaminase (EC 2.6.1.5); aromatic-amino-acid transaminase (EC 2.6.1.57). Genes: Tat (SERLUN_R04048, A0A7L1DID2)
  L-tyrosine + 2-oxoglutarate = 3-(4-hydroxyphenyl)pyruvate + L-glutamate [RHEA:15093]
Step 4 of 6: homogentisate 1,2-dioxygenase (EC 1.13.11.5). Genes: Hgd (SERLUN_R00374, A0A7L1CVS1)
  homogentisate + O2 = 4-maleylacetoacetate + H(+) [RHEA:15449]
Step 5 of 6: maleylacetoacetate isomerase (EC 5.2.1.2); glutathione transferase (EC 2.5.1.18). Genes: Gstz1 (SERLUN_R12873, A0A7L1DAK2)
  4-maleylacetoacetate = 4-fumarylacetoacetate [RHEA:14817]
  RX + glutathione = an S-substituted glutathione + a halide anion + H(+) [RHEA:16437]
Step 6 of 6: fumarylacetoacetase (EC 3.7.1.2). Genes: Fah (SERLUN_R06733, A0A7L1DNK4)
  4-fumarylacetoacetate + H2O = acetoacetate + fumarate + H(+) [RHEA:10244]
